# Novobiocin biosynthesis - Halobacillus salinarum
KEGG pathway hsan00401
Organism: Halobacillus salinarum (Prokaryotes > Bacteria > Bacilli > Halobacillus)
Projected from a reference pathway through KEGG orthologs, so not all of it need apply to this organism.
Only part of this genome's gene assignments is listed here.
Class: Metabolism > Biosynthesis of other secondary metabolites

## Reactions
L-Tyrosine <=> 3-(4-Hydroxyphenyl)pyruvate. L-Tyrosine + 2-Oxoglutarate <=> 3-(4-Hydroxyphenyl)pyruvate + L-Glutamate (R00734, EC 2.6.1.1, 2.6.1.9). Catalysed by aspartate aminotransferase: MUN89_12245; histidinol-phosphate aminotransferase: hisC (MUN89_08175), hisC (MUN89_12115).
Prephenate => 3-(4-Hydroxyphenyl)pyruvate. Prephenate + NAD+ <=> 3-(4-Hydroxyphenyl)pyruvate + CO2 + NADH + H+ (R01728, EC 1.3.1.12). Catalysed by prephenate dehydrogenase: MUN89_12120.
